Organism: Chloracidobacterium thermophilum B, genome GCF_000226295.1 (Acidobacteriota); 7 of 10 orthologous groups of one pathway present.

- AcoB, Pyruvate/2-oxoglutarate/acetoin dehydrogenase complex, dehydrogenase (E1) component, beta subunit (COG0022; EC 1.2.4.1): CABTHER_RS03720 (WP_014099247.1, 325 aa), CABTHER_RS09565 (WP_148264073.1, 688 aa)
  N(6)-[(R)-lipoyl]-L-lysyl-[protein] + pyruvate + H(+) = N(6)-[(R)-S(8)-acetyldihydrolipoyl]-L-lysyl-[protein] + CO2
- AceF, Pyruvate/2-oxoglutarate dehydrogenase complex, dihydrolipoamide acyltransferase (E2) component (COG0508; EC 2.3.1.12): CABTHER_RS03725 (WP_014099248.1, 465 aa)
  N(6)-[(R)-dihydrolipoyl]-L-lysyl-[protein] + acetyl-CoA = N(6)-[(R)-S(8)-acetyldihydrolipoyl]-L-lysyl-[protein] + CoA
- PorA, Pyruvate:ferredoxin oxidoreductase or related 2-oxoacid:ferredoxin oxidoreductase, alpha subunit (COG0674; EC 1.2.7.1): CABTHER_RS12725 (WP_014101067.1, 617 aa)
  2 oxidized [2Fe-2S]-[ferredoxin] + pyruvate + CoA = 2 reduced [2Fe-2S]-[ferredoxin] + acetyl-CoA + CO2 + H(+)
- PorB, Pyruvate:ferredoxin oxidoreductase or related 2-oxoacid:ferredoxin oxidoreductase, beta subunit (COG1013; EC 1.2.7.1): CABTHER_RS12720 (WP_014101066.1, 347 aa)
  2 oxidized [2Fe-2S]-[ferredoxin] + pyruvate + CoA = 2 reduced [2Fe-2S]-[ferredoxin] + acetyl-CoA + CO2 + H(+)
- PorG, Pyruvate:ferredoxin oxidoreductase or related 2-oxoacid:ferredoxin oxidoreductase, gamma subunit (COG1014; EC 1.2.7.1): CABTHER_RS12725 (WP_014101067.1, 617 aa)
  2 oxidized [2Fe-2S]-[ferredoxin] + pyruvate + CoA = 2 reduced [2Fe-2S]-[ferredoxin] + acetyl-CoA + CO2 + H(+)
- AcoA, TPP-dependent pyruvate or acetoin dehydrogenase subunit alpha (COG1071; EC 1.2.4.1): CABTHER_RS07135 (WP_014099938.1, 337 aa), CABTHER_RS09565 (WP_148264073.1, 688 aa)
  N(6)-[(R)-lipoyl]-L-lysyl-[protein] + pyruvate + H(+) = N(6)-[(R)-S(8)-acetyldihydrolipoyl]-L-lysyl-[protein] + CO2
- AceE, Pyruvate dehydrogenase complex, dehydrogenase (E1) component (COG2609; EC 1.2.4.1): CABTHER_RS05730 (WP_014099656.1, 891 aa)
  N(6)-[(R)-lipoyl]-L-lysyl-[protein] + pyruvate + H(+) = N(6)-[(R)-S(8)-acetyldihydrolipoyl]-L-lysyl-[protein] + CO2
Not found in this genome: PorD (COG1144), PflD (COG1882), PDC1 (COG3961)

Pathway or system: Pyruvate oxidation.
